Organism: Taylorella asinigenitalis MCE3. Proteins placed by automatic annotation (unreviewed entries).

Sub-pathway: 2-hydroxy-3-oxobutyl phosphate from D-ribulose 5-phosphate
Step 1 of 1: 3,4-dihydroxy-2-butanone-4-phosphate synthase (EC 4.1.99.12). Genes: ribB (TASI_0348, G4QCJ9)
  D-ribulose 5-phosphate = (2S)-2-hydroxy-3-oxobutyl phosphate + formate + H(+) [RHEA:18457]

Sub-pathway: 5-amino-6-(D-ribitylamino)uracil from GTP
Step 2 of 4: diaminohydroxyphosphoribosylaminopyrimidine deaminase (EC 3.5.4.26); 5-amino-6-(5-phosphoribosylamino)uracil reductase (EC 1.1.1.193). Genes: TASI_1364 (G4QA31)
  2,5-diamino-6-hydroxy-4-(5-phosphoribosylamino)-pyrimidine + H2O + H(+) = 5-amino-6-(5-phospho-D-ribosylamino)uracil + NH4(+) [RHEA:21868]
  5-amino-6-(5-phospho-D-ribitylamino)uracil + NADP(+) = 5-amino-6-(5-phospho-D-ribosylamino)uracil + NADPH + H(+) [RHEA:17845]

Sub-pathway: riboflavin from 2-hydroxy-3-oxobutyl phosphate and 5-amino-6-(D-ribitylamino)uracil
Step 1 of 2: 6,7-dimethyl-8-ribityllumazine synthase (EC 2.5.1.78). Genes: ribH (TASI_0349, G4QCK0)
  (2S)-2-hydroxy-3-oxobutyl phosphate + 5-amino-6-(D-ribitylamino)uracil = 6,7-dimethyl-8-(1-D-ribityl)lumazine + phosphate + 2 H2O + H(+) [RHEA:26152]

Pathway: riboflavin biosynthesis (cofactor biosynthesis) in Taylorella asinigenitalis MCE3.
